Carbon fixation in photosynthetic organisms - Aeromicrobium chenweiae
KEGG pathway aez00710
Organism: Aeromicrobium chenweiae (Prokaryotes > Bacteria > Actinomycetota > Aeromicrobium)
Derived from the reference map by orthology, which does not show that the pathway is active here.
Class: Metabolism > Energy metabolism

CAM (Crassulacean acid metabolism), dark (module M00168, complete in this genome)
Step 1: Phosphoenolpyruvate + CO2 => Oxaloacetate. Orthophosphate + Oxaloacetate <=> H2O + Phosphoenolpyruvate + CO2 (R00345, EC 4.1.1.31). Catalysed by phosphoenolpyruvate carboxylase: C3E78_00650.
Step 2: Oxaloacetate => (S)-Malate. (S)-Malate + NAD+ <=> Oxaloacetate + NADH + H+ (R00342, EC 1.1.1.37). Catalysed by malate dehydrogenase: C3E78_14285.

Reductive pentose phosphate cycle (Calvin cycle) (module M00165, partly present)
Step 1: CO2 + D-Ribulose 1,5-bisphosphate => 3-Phospho-D-glycerate. Reaction R00024. No gene is listed for this step.
Step 2: 3-Phospho-D-glycerate => 3-Phospho-D-glyceroyl phosphate. ATP + 3-Phospho-D-glycerate <=> ADP + 3-Phospho-D-glyceroyl phosphate (R01512, EC 2.7.2.3). Catalysed by phosphoglycerate kinase: pgk (C3E78_08225).
Step 3: 3-Phospho-D-glyceroyl phosphate => D-Glyceraldehyde 3-phosphate. D-Glyceraldehyde 3-phosphate + Orthophosphate + NAD+ <=> 3-Phospho-D-glyceroyl phosphate + NADH + H+ (R01061, EC 1.2.1.12). Catalysed by glyceraldehyde 3-phosphate dehydrogenase (phosphorylating): gap (C3E78_08220).
Step 4: D-Glyceraldehyde 3-phosphate <=> Glycerone phosphate (R01015, EC 5.3.1.1). Catalysed by triosephosphate isomerase (TIM): C3E78_08230.
Step 5: D-Glyceraldehyde 3-phosphate + Glycerone phosphate => D-Fructose 1,6-bisphosphate. D-Fructose 1,6-bisphosphate <=> Glycerone phosphate + D-Glyceraldehyde 3-phosphate (R01068, EC 4.1.2.13). Catalysed by fructose-bisphosphate aldolase, class I: C3E78_08740; fructose-bisphosphate aldolase, class II: C3E78_01720.
Step 6: D-Fructose 1,6-bisphosphate => D-Fructose 6-phosphate. D-Fructose 1,6-bisphosphate + H2O <=> D-Fructose 6-phosphate + Orthophosphate (R00762, EC 3.1.3.11). Catalysed by fructose-1,6-bisphosphatase II: glpX (C3E78_13190).
Step 7: D-Fructose 6-phosphate + D-Glyceraldehyde 3-phosphate <=> D-Erythrose 4-phosphate + D-Xylulose 5-phosphate (R01067, EC 2.2.1.1). Catalysed by transketolase: C3E78_08270.
Step 8: D-Erythrose 4-phosphate + Glycerone phosphate => Sedoheptulose 1,7-bisphosphate. Sedoheptulose 1,7-bisphosphate <=> Glycerone phosphate + D-Erythrose 4-phosphate (R01829, EC 4.1.2.13). Catalysed by fructose-bisphosphate aldolase, class I: C3E78_08740; fructose-bisphosphate aldolase, class II: C3E78_01720.
Step 9: From the product of step 7: D-Erythrose 4-phosphate + D-Fructose 6-phosphate => Sedoheptulose 7-phosphate + D-Glyceraldehyde 3-phosphate. Sedoheptulose 7-phosphate + D-Glyceraldehyde 3-phosphate <=> D-Erythrose 4-phosphate + D-Fructose 6-phosphate (R08575, EC 2.2.1.2). Catalysed by transaldolase: tal (C3E78_08265).
Step 10: From the product of step 8: Sedoheptulose 1,7-bisphosphate => Sedoheptulose 7-phosphate. Reaction R01845. No gene is listed for this step.
Step 11: Sedoheptulose 7-phosphate + D-Glyceraldehyde 3-phosphate <=> D-Ribose 5-phosphate + D-Xylulose 5-phosphate (R01641, EC 2.2.1.1). Catalysed by transketolase: C3E78_08270.
Step 12: D-Ribose 5-phosphate <=> D-Ribulose 5-phosphate (R01056, EC 5.3.1.6). Catalysed by ribose 5-phosphate isomerase B: C3E78_05305.
Step 13: From the product of step 11: D-Xylulose 5-phosphate => D-Ribulose 5-phosphate. D-Ribulose 5-phosphate <=> D-Xylulose 5-phosphate (R01529, EC 5.1.3.1). Catalysed by ribulose-phosphate 3-epimerase: rpe (C3E78_10150).
Step 14: D-Ribulose 5-phosphate => D-Ribulose 1,5-bisphosphate. Reaction R01523. No gene is listed for this step.

Modules complete in this genome
CAM (Crassulacean acid metabolism), dark (M00168)
